Organism: Xenorhabdus stockiae. Proteins placed by automatic annotation (unreviewed entries).

Sub-pathway: phenylpyruvate from prephenate
Step 1 of 1: prephenate dehydratase (EC 4.2.1.51); chorismate mutase (EC 5.4.99.5). Genes: Xsto_02814 (A0A2D0KMJ7)
  prephenate + H(+) = 3-phenylpyruvate + CO2 + H2O [RHEA:21648]
  chorismate = prephenate [RHEA:13897]

Pathway: L-phenylalanine biosynthesis (amino-acid biosynthesis) in Xenorhabdus stockiae.
